A KEGG organism pathway
Organism: Thiomicrospira microaerophila (Prokaryotes > Bacteria > other Gammaproteobacteria > Thiomicrospira)
Derived from the reference map by orthology, which does not show that the pathway is active here.

Genes:
htpG (JX580_07930): molecular chaperone HtpG [K04079]
JX580_02980: tRNA-Met [K14230]
JX580_08155: tRNA-Ile [K14230]
JX580_09930: tRNA-Met [K14230]
dnaK (JX580_06450): molecular chaperone DnaK [K04043]
groL (JX580_09270): chaperonin GroEL [K04077; EC 5.6.1.7]

This pathway is Integrated stress response (ISR) signaling pathway - Thiomicrospira microaerophila.
KEGG pathway tmh04156
Class: Cellular Processes > Cell growth and death
